Gut microbiome atlas model msp_1353: Peptidoglycan biosynthesis
Organism: unclassified Clostridium (metagenomic species pangenome msp_1353)
7 reactions.
The model file names no subsystems; reactions are grouped by the subsystem or pathway that their identifiers have in BiGG, VMH, KEGG or MetaCyc, so a group may be only a fragment of its pathway.

reaction | equation | compartment | EC | gene rule | PMID
UDP-N-acetylmuramoyl-L-alanyl-D-glutamyl-L-lysine:alanyl-D-alanine | ATP + Ala-Ala + UDP-N-acetylmuramoyl-L-alanyl-D-glutamyl-L-lysine => ADP + Phosphate + H+ + UDP-N-acetylmuramoyl-L-alanyl-D-glutamyl-L-lysyl-D-alanyl-D-alanine | cytosol | 6.3.2.10 | - | -
UDP-N-acetylmuramoyl-L-alanyl-D-glutamyl-L-lysine:alanyl-D-alanine | ATP + Ala-Ala + UDP-N-acetylmuramoyl-L-alanyl-gamma-D-glutamyl-L-lysine => ADP + Phosphate + H+ + UDPMurAc(oyl-L-Ala-D-gamma-Glu-L-Lys-D-Ala-D-Ala) | cytosol | 6.3.2.10 | - | -
Undecaprenyl-diphosphate phosphohydrolase | H2O + Bactoprenyl diphosphate => Phosphate + H+ + Undecaprenylphosphate | cytosol | 3.6.1.27 | - | -
UDPMurAc(oyl-L-Ala-D-gamma-Glu-L-Lys-D-Ala-D-Ala):undecaprenyl- | Undecaprenylphosphate + UDP-N-acetylmuramoyl-L-alanyl-D-glutamyl-6-carboxy-L-lysyl-D-alanyl- D-alanine <=> UMP + Undecaprenyl-diphospho-N-acetylmuramoyl-L-alanyl-D-glutamyl-meso-2-6-diaminopimeloyl-D-alanyl-D-alanine | cytosol | 2.7.8.13 | - | -
UDP-N-acetylglucosamine-N-acetylmuramyl-(pentapeptide)pyrophosphoryl-undecaprenol N-acetylglucosamine transferase | UDP-N-acetylglucosamine + Undecaprenyl-diphospho-N-acetylmuramoyl-L-alanyl-D-glutamyl-meso-2-6-diaminopimeloyl-D-alanyl-D-alanine <=> UDP + Undecaprenyl-diphospho-N-acetylmuramoyl--N-acetylglucosamine-L-ala-D-glu-meso-2-6-diaminopimeloyl-D-ala-D-ala | cytosol | 2.4.1.227 | - | -
UDP-N-acetylglucosamine-N-acetylmuramyl-(pentapeptide)pyrophosphoryl-undecaprenol N-acetylglucosamine transferase | UDP-N-acetylglucosamine + MurAc(oyl-L-Ala-D-gamma-Glu-L-Lys-D-Ala-D-Ala)-diphospho- undecaprenol <=> UDP + Undecaprenyl-diphospho-N-acetylmuramoyl-(N-acetylglucosamine)-L-alanyl-gamma-D-glutamyl-L-lysyl-D-alanyl-D-alanine | cytosol | 2.4.1.227 | - | -
Undecaprenyl-diphospho-N-acetylmuramoyl-(N-acetylglucosamine)- | ATP + NH3 + Undecaprenyl-diphospho-N-acetylmuramoyl-(N-acetylglucosamine)-L-alanyl-gamma-D-glutamyl-L-lysyl-D-alanyl-D-alanine => ADP + Phosphate + H+ + Undecaprenyl-diphospho-N-acetylmuramoyl-(N-acetylglucosamine)-L-alanyl-D-isoglutaminyl-L-lysyl-D-alanyl-D-alanine | cytosol | 6.3.1.2 | - | -